A KEGG organism pathway
Organism: Leptonychotes weddellii (Weddell seal) (Eukaryotes > Animals > Mammals > Carnivora)
Projected from a reference pathway through KEGG orthologs, so not all of it need apply to this organism.

## Reactions
* Phosphatidylcholine <=> Arachidonate. Phosphatidylcholine + H2O <=> 1-Acyl-sn-glycero-3-phosphocholine + Arachidonate (R01317, EC 3.1.1.4). Catalysed by secretory phospholipase A2: PLA2G1B (102725732), PLA2G12B (102725882), PLA2G2D (102734445), PLA2G2E (102734737), PLA2G3 (102739977), PLA2G12A (102741726), PLA2G5 (102745430), PLA2G2F (102745741), PLA2G2C (102746056), 102748012; phospholipase B1, membrane-associated: PLB1 (102729365), PLB1 (115937069); cytosolic phospholipase A2: PLA2G4A (102726466), PLA2G4F (102747850), PLA2G4D (102748150), PLA2G4E (102748440); HRAS-like suppressor 3: PLAAT3 (102727754).
* Arachidonate => Prostaglandin G2. Arachidonate + 2 Oxygen <=> Prostaglandin G2 (R01590, EC 1.14.99.1). Catalysed by prostaglandin-endoperoxide synthase 1: PTGS1 (102727867), 102740198; prostaglandin-endoperoxide synthase 2: PTGS2 (102726761).
* Prostaglandin G2 => Prostaglandin H2. Prostaglandin H2 + Acceptor + H2O <=> Prostaglandin G2 + Reduced acceptor (R00073, EC 1.14.99.1). Catalysed by prostaglandin-endoperoxide synthase 1: PTGS1, 102740198; prostaglandin-endoperoxide synthase 2: PTGS2.
* Prostaglandin F2alpha => 15-Keto-prostaglandin F2alpha. Prostaglandin F2alpha + NAD+ <=> 15-Keto-prostaglandin F2alpha + NADH + H+ (R02683, EC 1.1.1.141). Catalysed by 15-hydroxyprostaglandin dehydrogenase (NAD): HPGD (102747726).
* Prostaglandin H2 <=> Prostaglandin E2 (R02265, EC 5.3.99.3). Catalysed by microsomal prostaglandin-E synthase 1: PTGES (102737043); cytosolic prostaglandin-E synthase: PTGES3 (102740836).
* Prostaglandin E2 => (5Z,13E)-11alpha-Hydroxy-9,15-dioxoprost-5,13-dienoate. Prostaglandin E2 + NAD+ <=> (5Z,13E)-11alpha-Hydroxy-9,15-dioxoprost-5,13-dienoate + NADH + H+ (R02580, EC 1.1.1.141). Catalysed by 15-hydroxyprostaglandin dehydrogenase (NAD): HPGD.
* (5Z,13E)-11alpha-Hydroxy-9,15-dioxoprost-5,13-dienoate => (5Z)-11alpha-Hydroxy-9,15-dioxoprostanoate. (5Z)-11alpha-Hydroxy-9,15-dioxoprostanoate + NAD+ <=> (5Z,13E)-11alpha-Hydroxy-9,15-dioxoprost-5,13-dienoate + NADH + H+ (R04556, EC 1.3.1.48). Catalysed by prostaglandin reductase 3: PTGR3 (102739743); prostaglandin reductase 1: PTGR1 (102732979), PTGR1 (102746150); prostaglandin reductase 2: PTGR2 (102734240).
* (5Z,13E)-11alpha-Hydroxy-9,15-dioxoprost-5,13-dienoate => (5Z)-11alpha-Hydroxy-9,15-dioxoprostanoate. (5Z)-11alpha-Hydroxy-9,15-dioxoprostanoate + NADP+ <=> (5Z,13E)-11alpha-Hydroxy-9,15-dioxoprost-5,13-dienoate + NADPH + H+ (R04557, EC 1.3.1.48). Catalysed by prostaglandin reductase 3: PTGR3; prostaglandin reductase 1: PTGR1; prostaglandin reductase 2: PTGR2.
* Prostaglandin E2 => Prostaglandin F2alpha. Prostaglandin F2alpha + NADP+ <=> Prostaglandin E2 + NADPH + H+ (R02581, EC 1.1.1.184, 1.1.1.189). Catalysed by carbonyl reductase 1: 102728673, 102729772; carbonyl reductase 2: 102742214; carbonyl reductase 3: 102744150.
* Prostaglandin H2 <=> Prostaglandin D2 (R02266, EC 5.3.99.2). Catalysed by prostaglandin-H2 D-isomerase: PTGDS (102736858); prostaglandin-H2 D-isomerase / glutathione transferase: HPGDS (102750153).
* Prostaglandin D2 => 11-epi-Prostaglandin F2alpha. 11-epi-Prostaglandin F2alpha + NADP+ <=> Prostaglandin D2 + H+ + NADPH (R02799, EC 1.1.1.188). Catalysed by aldo-keto reductase family 1 member C3: 102748666, 102748964.
* Prostaglandin H2 <=> Prostaglandin I2 (R02267, EC 5.3.99.4). Catalysed by prostacyclin synthase: PTGIS (102726976).
* Prostaglandin H2 <=> Thromboxane A2 (R02268, EC 5.3.99.5). Catalysed by thromboxane-A synthase: TBXAS1 (102732077).
* Prostaglandin H2 => Prostaglandin F2alpha. Thioredoxin + Prostaglandin H2 <=> Thioredoxin disulfide + Prostaglandin F2alpha (R09506, EC 1.11.1.20). Catalysed by prostamide/prostaglandin F2alpha synthase: PRXL2B (102746463).
* Arachidonate => 15(S)-HPETE. Arachidonate + Oxygen <=> 15(S)-HPETE (R01593, EC 1.13.11.33). Catalysed by arachidonate 15-lipoxygenase: 102732006, ALOX15 (102750374); arachidonate 15-lipoxygenase (second type) / 8-lipoxygenase (S-type): ALOX15B (102739995).
* 15(S)-HPETE => (15S)-15-Hydroxy-5,8,11-cis-13-trans-eicosatetraenoate. 2 Glutathione + 15(S)-HPETE <=> Glutathione disulfide + (15S)-15-Hydroxy-5,8,11-cis-13-trans-eicosatetraenoate + H2O (R07035, EC 1.11.1.12). Catalysed by phospholipid-hydroperoxide glutathione peroxidase: GPX4 (102731580).
* 15(S)-HPETE <=> 15H-11,12-EETA (R07042, EC 1.14.14.1). Catalysed by cytochrome P450 family 2 subfamily C: 102741683, 102742186; cytochrome P450 family 2 subfamily J: CYP2J2 (102747983).
* 15H-11,12-EETA => 11,12,15-THETA. 15H-11,12-EETA + H2O <=> 11,12,15-THETA (R07044, EC 1.14.14.1). Catalysed by cytochrome P450 family 2 subfamily J: CYP2J2.
* 15(S)-HPETE <=> 11H-14,15-EETA (R07043, EC 1.14.14.1). Catalysed by cytochrome P450 family 2 subfamily C: 102741683, 102742186; cytochrome P450 family 2 subfamily J: CYP2J2.
* 11H-14,15-EETA => 11,14,15-THETA. 11H-14,15-EETA + H2O <=> 11,14,15-THETA (R07045, EC 1.14.14.1). Catalysed by cytochrome P450 family 2 subfamily J: CYP2J2.
* Arachidonate => 5(S)-HPETE. Arachidonate + Oxygen <=> 5(S)-HPETE (R01595, EC 1.13.11.34). Catalysed by arachidonate 5-lipoxygenase: ALOX5 (102747716).
* 5(S)-HPETE => Leukotriene A4. 5(S)-HPETE <=> Leukotriene A4 + H2O (R03058, EC 1.13.11.34). Catalysed by arachidonate 5-lipoxygenase: ALOX5.
* Leukotriene A4 => Leukotriene B4. Leukotriene A4 + H2O <=> Leukotriene B4 (R03057, EC 3.3.2.6). Catalysed by leukotriene-A4 hydrolase: LTA4H (102749592).
* Leukotriene B4 => 12-Keto-leukotriene B4. Leukotriene B4 + NAD+ <=> 12-Keto-leukotriene B4 + H+ + NADH (R03863, EC 1.3.1.48). Catalysed by prostaglandin reductase 3: PTGR3; prostaglandin reductase 1: PTGR1; prostaglandin reductase 2: PTGR2.
* Leukotriene B4 => 12-Keto-leukotriene B4. Leukotriene B4 + NADP+ <=> 12-Keto-leukotriene B4 + H+ + NADPH (R03864, EC 1.3.1.48). Catalysed by prostaglandin reductase 3: PTGR3; prostaglandin reductase 1: PTGR1; prostaglandin reductase 2: PTGR2.
* Leukotriene A4 => Leukotriene C4. Leukotriene A4 + Glutathione <=> Leukotriene C4 (R03059, EC 4.4.1.20). Catalysed by leukotriene-C4 synthase: LTC4S (102726515).
* Leukotriene C4 => Leukotriene D4. Leukotriene C4 + H2O <=> Leukotriene D4 + L-Glutamate (R09875, EC 3.4.19.14). Catalysed by gamma-glutamyltranspeptidase / glutathione hydrolase / leukotriene-C4 hydrolase: GGT5 (102741727), GGT1 (102742024).
* 5(S)-HPETE => 5(S)-HETE. 2 Glutathione + 5(S)-HPETE <=> Glutathione disulfide + 5(S)-HETE + H2O (R07034, EC 1.11.1.12). Catalysed by phospholipid-hydroperoxide glutathione peroxidase: GPX4.
* Arachidonate => 12(S)-HPETE. Arachidonate + Oxygen <=> 12(S)-HPETE (R01596, EC 1.13.11.31). Catalysed by arachidonate 12-lipoxygenase: ALOX12 (102750079).
* 12(S)-HPETE <=> Hepoxilin A3 (R07039, EC 5.4.4.7). Catalysed by hydroperoxy icosatetraenoate dehydratase/isomerase: ALOXE3 (102728543).
* 12(S)-HPETE <=> Hepoxilin B3 (R07040, EC 5.4.4.7). Catalysed by hydroperoxy icosatetraenoate dehydratase/isomerase: ALOXE3.
* 12(S)-HPETE => 12(S)-HETE. 2 Glutathione + 12(S)-HPETE <=> Glutathione disulfide + 12(S)-HETE + H2O (R13043, EC 1.11.1.12). Catalysed by phospholipid-hydroperoxide glutathione peroxidase: GPX4.
* 12(S)-HPETE => 12-OxoETE. 12(S)-HPETE <=> 12-OxoETE + H2O (R13045, EC 4.2.1.152). Catalysed by hydroperoxy icosatetraenoate dehydratase/isomerase: ALOXE3.
* Arachidonate => 12(R)-HPETE. Arachidonate + Oxygen <=> 12(R)-HPETE (R07038, EC 1.13.11.-). Catalysed by arachidonate 12-lipoxygenase (R-type): ALOX12B (102728235).
* 12(R)-HPETE => 12-OxoETE. 12(R)-HPETE <=> 12-OxoETE + H2O (R13044, EC 4.2.1.152). Catalysed by hydroperoxy icosatetraenoate dehydratase/isomerase: ALOXE3.
* Arachidonate => 20-HETE. Arachidonate + [Reduced NADPH---hemoprotein reductase] + Oxygen <=> 20-HETE + [Oxidized NADPH---hemoprotein reductase] + H2O (R07041, EC 1.14.14.80). Catalysed by long-chain fatty acid omega-monooxygenase: CYP2U1 (102737026); long-chain fatty acid omega-monooxygenase: 102736045.
* Arachidonate => 19(S)-HETE. Arachidonate + [Reduced NADPH---hemoprotein reductase] + Oxygen <=> 19(S)-HETE + [Oxidized NADPH---hemoprotein reductase] + H2O (R07046, EC 1.14.14.1, 1.14.14.80, 1.14.14.-). Catalysed by cytochrome P450 family 2 subfamily E1: CYP2E1 (102726765); cytochrome P450 family 2 subfamily J: CYP2J2; long-chain fatty acid omega-monooxygenase: CYP2U1; long-chain fatty acid omega-monooxygenase: 102736045.
* Arachidonate => 14,15-EET. Arachidonate + Oxygen + NADPH + H+ <=> 14,15-EET + NADP+ + H2O (R07048, EC 1.14.14.1). Catalysed by cytochrome P450 family 2 subfamily C: 102741683, 102742186; cytochrome P450 family 2 subfamily J: CYP2J2.
* Arachidonate => 11,12-EET. Arachidonate + Oxygen + NADPH + H+ <=> 11,12-EET + NADP+ + H2O (R07050, EC 1.14.14.1). Catalysed by cytochrome P450 family 2 subfamily C: 102741683, 102742186; cytochrome P450 family 2 subfamily J: CYP2J2; long-chain fatty acid omega-monooxygenase: 102736045.
* Arachidonate => 8,9-EET. Arachidonate + Oxygen + NADPH + H+ <=> 8,9-EET + NADP+ + H2O (R07051, EC 1.14.14.1). Catalysed by cytochrome P450 family 2 subfamily C: 102741683, 102742186; cytochrome P450 family 2 subfamily J: CYP2J2.
* Arachidonate => 5,6-EET. Arachidonate + Oxygen + NADPH + H+ <=> 5,6-EET + NADP+ + H2O (R07052, EC 1.14.14.1). Catalysed by cytochrome P450 family 2 subfamily C: 102741683, 102742186; cytochrome P450 family 2 subfamily J: CYP2J2.
* Arachidonate => 8(S)-HPETE. Arachidonate + Oxygen <=> 8(S)-HPETE (R07053, EC 1.13.11.-). Catalysed by arachidonate 15-lipoxygenase (second type) / 8-lipoxygenase (S-type): ALOX15B.
* Arachidonate => 16(R)-HETE. Arachidonate + Oxygen + NADPH + H+ <=> 16(R)-HETE + NADP+ + H2O (R07054, EC 1.14.14.1). Catalysed by cytochrome P450 family 2 subfamily C: 102741683, 102742186.

The pathway described above: Arachidonic acid metabolism - Leptonychotes weddellii (Weddell seal)
KEGG pathway lww00590
Class: Metabolism > Lipid metabolism
